DTTP biosynthesis in Staphylococcus rostri

Class: Pyrimidine metabolism. Proteins placed by automatic annotation (unreviewed entries).

Member: thymidylate synthase (EC 2.1.1.45). Genes: thyA (CD122_05445, A0A2K3YQK5)
  dUMP + (6R)-5,10-methylene-5,6,7,8-tetrahydrofolate = 7,8-dihydrofolate + dTMP [RHEA:12104]
